Transport, Inner Membrane in Lactobacillus thailandensis DSM 22698 JCM 13996
Subsystem of EMBL GEMs Lactobacillus thailandensis DSM 22698 JCM 13996, a genome-scale metabolic model of Lactobacillus thailandensis DSM 22698 JCM 13996. It holds 43 reactions and 16 genes.
The model file names no subsystems; reactions are grouped by the subsystem or pathway that their identifiers have in BiGG, VMH, KEGG or MetaCyc, so a group may be only a fragment of its pathway.

- 2-Acyl-sn-glycero-3-phosphoethanolamine (n-C12:0) [periplasm] => 2-Acyl-sn-glycero-3-phosphoethanolamine (n-C12:0) [cytosol]. 2-Acyl-sn-glycero-3-phosphoethanolamine (n-C12:0) transporter via facilitated diffusion (periplasm), no gene assigned.
- 2-Acyl-sn-glycero-3-phosphoethanolamine (n-C14:0) [periplasm] => 2-Acyl-sn-glycero-3-phosphoethanolamine (n-C14:0) [cytosol]. 2-Acyl-sn-glycero-3-phosphoethanolamine (n-C14:0) transporter via facilitated diffusion (periplasm), no gene assigned.
- 2-Acyl-sn-glycero-3-phosphoethanolamine (n-C14:1) [periplasm] => 2-Acyl-sn-glycero-3-phosphoethanolamine (n-C14:1) [cytosol]. 2-Acyl-sn-glycero-3-phosphoethanolamine (n-C14:1) transporter via facilitated diffusion (periplasm), no gene assigned.
- 2-Acyl-sn-glycero-3-phosphoethanolamine (n-C16:0) [periplasm] => 2-Acyl-sn-glycero-3-phosphoethanolamine (n-C16:0) [cytosol]. 2-Acyl-sn-glycero-3-phosphoethanolamine (n-C16:0) transporter via facilitated diffusion (periplasm), no gene assigned.
- 2-Acyl-sn-glycero-3-phosphoethanolamine (n-C16:1) [periplasm] => 2-Acyl-sn-glycero-3-phosphoethanolamine (n-C16:1) [cytosol]. 2-Acyl-sn-glycero-3-phosphoethanolamine (n-C16:1) transporter via facilitated diffusion (periplasm), no gene assigned.
- 2-Acyl-sn-glycero-3-phosphoethanolamine (n-C18:0) [periplasm] => 2-Acyl-sn-glycero-3-phosphoethanolamine (n-C18:0) [cytosol]. 2-Acyl-sn-glycero-3-phosphoethanolamine (n-C18:0) transporter via facilitated diffusion (periplasm), no gene assigned.
- 2-Acyl-sn-glycero-3-phosphoethanolamine (n-C18:1) [periplasm] => 2-Acyl-sn-glycero-3-phosphoethanolamine (n-C18:1) [cytosol]. 2-Acyl-sn-glycero-3-phosphoethanolamine (n-C18:1) transporter via facilitated diffusion (periplasm), no gene assigned.
- H+ [periplasm] + 4-Hydroxyphenylacetate [periplasm] => H+ [cytosol] + 4-Hydroxyphenylacetate [cytosol]. 4 hydroxyphenylacetate transport in via proton symport periplasm, encoded by WP_054750252.1.
- ATP [cytosol] + H2O [cytosol] + D-Alanyl-D-alanine [periplasm] => ADP [cytosol] + D-Alanyl-D-alanine [cytosol] + H+ [cytosol] + Phosphate [cytosol]. D-alanyl-D-alanine (DalaDala) transport via ABC system (periplasm), no gene assigned.
- L-Alanine [periplasm] + H+ [periplasm] => L-Alanine [cytosol] + H+ [cytosol]. L-alanine transport in via proton symport (periplasm), encoded by WP_054750728.1.
- Beta-Alanine [periplasm] + H+ [periplasm] => Beta-Alanine [cytosol] + H+ [cytosol]. Beta-alanine transport in via proton symport (periplasm), encoded by WP_054750728.1.
- H+ [periplasm] + Benzyl alcohol [periplasm] => H+ [cytosol] + Benzyl alcohol [cytosol]. Benzyl alcohol transport in via proton symport (periplasm), no gene assigned.
- ATP [cytosol] + H2O [cytosol] + Calcium [periplasm] => ADP [cytosol] + Calcium [cytosol] + H+ [cytosol] + Phosphate [cytosol]. Calcium transport via ABC system (periplasm) (EC 3.6.3.8), encoded by WP_054750170.1.
- L-Carnitine [periplasm] + H+ [periplasm] <=> L-Carnitine [cytosol] + H+ [cytosol]. L-carnitine outward transport (H+ antiport), no gene assigned.
- ATP [cytosol] + H2O [cytosol] + L-Cysteine [periplasm] => ADP [cytosol] + L-Cysteine [cytosol] + H+ [cytosol] + Phosphate [cytosol]. L-cysteine uptake via ABC system (periplasm) (EC 3.6.3.21), encoded by WP_054750714.1 and WP_054750796.1 and WP_054750797.1.
- D-Alanine [periplasm] + H+ [periplasm] => D-Alanine [cytosol] + H+ [cytosol]. D-alanine transport in via proton symport (periplasm), encoded by WP_054750728.1.
- H+ [periplasm] + D-Serine [periplasm] => H+ [cytosol] + D-Serine [cytosol]. D-serine transport in via proton symport (periplasm), encoded by WP_054750728.1.
- GTP [cytosol] + H2O [cytosol] + Fe3+ [periplasm] => Fe3+ [cytosol] + GDP [cytosol] + H+ [cytosol] + Phosphate [cytosol]. Iron (III) transport via ABC system (GTP) (periplasm), no gene assigned.
- ATP [cytosol] + H2O [cytosol] + Sn-Glycero-3-phosphoethanolamine [periplasm] => ADP [cytosol] + Sn-Glycero-3-phosphoethanolamine [cytosol] + H+ [cytosol] + Phosphate [cytosol]. Sn-glycerol-3-phosphoethanolamine transport via ABC system (periplasm), no gene assigned.
- ATP [cytosol] + H2O [cytosol] + Glycerophosphoglycerol [periplasm] => ADP [cytosol] + Glycerophosphoglycerol [cytosol] + H+ [cytosol] + Phosphate [cytosol]. Sn-glycerol-3-phosphoglycerol transport via ABC system (periplasm), no gene assigned.
- D-Gluconate [periplasm] + H+ [periplasm] <=> D-Gluconate [cytosol] + H+ [cytosol]. D-gluconate transport via proton symport, reversible (periplasm), encoded by WP_054750968.1.
- Glycine [periplasm] + H+ [periplasm] => Glycine [cytosol] + H+ [cytosol]. Glycine transport in via proton symport (periplasm), encoded by WP_054750728.1.
- H2O [periplasm] <=> H2O [cytosol]. H2O transport via diffusion (periplasm), encoded by WP_054750905.1 (can also be spontaneous).
- H2 [periplasm] <=> H2 [cytosol]. Hydrogen transport diffusion (periplasm), spontaneous (no gene).
- L-Lysine [cytosol] + H+ [periplasm] => H+ [cytosol] + L-Lysine [periplasm]. L-lysine transport out via proton antiport (cytoplasm to periplasm), encoded by WP_054750481.1.
- ATP [cytosol] + H2O [cytosol] + L-Methionine [periplasm] => ADP [cytosol] + H+ [cytosol] + L-Methionine [cytosol] + Phosphate [cytosol]. L-methionine transport via ABC system (periplasm), encoded by WP_054749794.1 and WP_082383785.1.
- H+ [periplasm] + S-Methyl-L-methionine [periplasm] => H+ [cytosol] + S-Methyl-L-methionine [cytosol]. S-methylmethionine permease (periplasm), no gene assigned.
- ATP [cytosol] + H2O [cytosol] + Phosphatidylethanolamine (didodecanoyl, n-C12:0) [cytosol] => ADP [cytosol] + H+ [cytosol] + Phosphate [cytosol] + Phosphatidylethanolamine (didodecanoyl, n-C12:0) [periplasm]. Phosphatidylethanolamine transport via ABC system (n-C12:0, periplasm), encoded by WP_054749140.1 or WP_054749674.1 or WP_054750712.1.
- ATP [cytosol] + H2O [cytosol] + Phosphatidylethanolamine (ditetradecanoyl, n-C14:0) [cytosol] => ADP [cytosol] + H+ [cytosol] + Phosphate [cytosol] + Phosphatidylethanolamine (ditetradecanoyl, n-C14:0) [periplasm]. Phosphatidylethanolamine transport via ABC system (n-C14:0, periplasm), encoded by WP_054749674.1 or WP_054750712.1.
- ATP [cytosol] + H2O [cytosol] + Phosphatidylethanolamine (ditetradec-7-enoyl, n-C14:1) [cytosol] => ADP [cytosol] + H+ [cytosol] + Phosphate [cytosol] + Phosphatidylethanolamine (ditetradec-7-enoyl, n-C14:1) [periplasm]. Phosphatidylethanolamine transport via ABC system (n-C14:1, periplasm), encoded by WP_054749674.1 or WP_054750712.1.
- ATP [cytosol] + H2O [cytosol] + Phosphatidylethanolamine (dihexadecanoyl, n-C16:0) [cytosol] => ADP [cytosol] + H+ [cytosol] + Phosphate [cytosol] + Phosphatidylethanolamine (dihexadecanoyl, n-C16:0) [periplasm]. Phosphatidylethanolamine transport via ABC system (n-C16:0, periplasm), encoded by WP_054749140.1 or WP_054749674.1 or WP_054750712.1.
- ATP [cytosol] + H2O [cytosol] + Phosphatidylethanolamine (dihexadec-9enoyl, n-C16:1) [cytosol] => ADP [cytosol] + H+ [cytosol] + Phosphate [cytosol] + Phosphatidylethanolamine (dihexadec-9enoyl, n-C16:1) [periplasm]. Phosphatidylethanolamine transport via ABC system (n-C16:1, periplasm), encoded by WP_054749140.1 or WP_054749674.1 or WP_054750712.1.
- ATP [cytosol] + H2O [cytosol] + Phosphatidylethanolamine (dioctadecanoyl, n-C18:0) [cytosol] => ADP [cytosol] + H+ [cytosol] + Phosphate [cytosol] + Phosphatidylethanolamine (dioctadecanoyl, n-C18:0) [periplasm]. Phosphatidylethanolamine transport via ABC system (n-C18:0, periplasm), encoded by WP_054749140.1 or WP_054749674.1 or WP_054750712.1.
- ATP [cytosol] + H2O [cytosol] + Phosphatidylethanolamine (dioctadec-11-enoyl, n-C18:1) [cytosol] => ADP [cytosol] + H+ [cytosol] + Phosphate [cytosol] + Phosphatidylethanolamine (dioctadec-11-enoyl, n-C18:1) [periplasm]. Phosphatidylethanolamine transport via ABC system (n-C18:1, periplasm), encoded by WP_054749140.1 or WP_054749674.1 or WP_054750712.1.
- ATP [cytosol] + H2O [cytosol] + Putrescine [periplasm] => ADP [cytosol] + H+ [cytosol] + Phosphate [cytosol] + Putrescine [cytosol]. Putrescine transport via ABC system (periplasm) (EC 3.6.3.31), encoded by WP_054750959.1.
- Ornithine [cytosol] + Putrescine [periplasm] <=> Putrescine [cytosol] + Ornithine [periplasm]. Putrescine/ornithine antiporter (periplasm), no gene assigned.
- Ornithine [cytosol] + L-Arginine [periplasm] <=> L-Arginine [cytosol] + Ornithine [periplasm]. Arginine/ornithine antiporter (periplasm), no gene assigned.
- L-Arginine [cytosol] + H+ [periplasm] => H+ [cytosol] + L-Arginine [periplasm]. L-arginine transport out via proton antiport (cytoplasm to periplasm), encoded by WP_054750481.1.
- H+ [periplasm] + Pyruvate [periplasm] <=> H+ [cytosol] + Pyruvate [cytosol]. Pyruvate reversible transport via proton symport (periplasm), no gene assigned.
- Phosphoenolpyruvate [cytosol] + Salicin [periplasm] => Pyruvate [cytosol] + Salicin 6-phosphate [cytosol]. Salicin transport via PEPPyr  periplasm, no gene assigned.
- H+ [periplasm] + L-Serine [periplasm] <=> H+ [cytosol] + L-Serine [cytosol]. L-serine reversible transport via proton symport (periplasm), no gene assigned.
- Sodium [periplasm] + L-Serine [periplasm] => Sodium [cytosol] + L-Serine [cytosol]. L-serine via sodium symport (periplasm), encoded by WP_054750410.1.
- Sodium [periplasm] + L-Threonine [periplasm] => Sodium [cytosol] + L-Threonine [cytosol]. L-threonine  via sodium symport (periplasm), encoded by WP_054750410.1.